A KEGG organism pathway
Organism: Flavobacterium branchiophilum (Prokaryotes > Bacteria > Bacteroidota > Flavobacterium)
Projected from a reference pathway through KEGG orthologs, so not all of it need apply to this organism.
Only part of this genome's gene assignments is listed here.

Reaction sequence 1 (genes listed for only part of it):
1) Phosphatidate => CDP-diacylglycerol. Reaction R01799.
2) CDP-diacylglycerol => Phosphatidylserine. CDP-diacylglycerol + L-Serine <=> CMP + Phosphatidylserine (R01800, EC 2.7.8.8). Catalysed by CDP-diacylglycerol---serine O-phosphatidyltransferase: pssA (FBFL15_1912).
3) Phosphatidylserine => Phosphatidylethanolamine. Phosphatidylserine <=> Phosphatidylethanolamine + CO2 (R02055, EC 4.1.1.65). Catalysed by phosphatidylserine decarboxylase: psd (FBFL15_1557).

Further reactions:
* 1,2-Diacyl-sn-glycerol => Phosphatidate. ATP + 1,2-Diacyl-sn-glycerol <=> ADP + Phosphatidate (R02240, EC 2.7.1.107). Catalysed by diacylglycerol kinase (ATP): dgkA (FBFL15_1806).
* sn-Glycero-3-phosphocholine => sn-Glycerol 3-phosphate + Choline. sn-Glycero-3-phosphocholine + H2O <=> Choline + sn-Glycerol 3-phosphate (R01030, EC 3.1.4.46). Catalysed by glycerophosphoryl diester phosphodiesterase: glpQ (FBFL15_2231).
* sn-Glycerol 3-phosphate <=> Glycerone phosphate. sn-Glycerol 3-phosphate + NAD+ <=> Glycerone phosphate + NADH + H+ (R00842, EC 1.1.1.94). Catalysed by glycerol-3-phosphate dehydrogenase (NAD(P)+): gpsA (FBFL15_3005).
* sn-Glycerol 3-phosphate <=> Glycerone phosphate. sn-Glycerol 3-phosphate + NADP+ <=> Glycerone phosphate + NADPH + H+ (R00844, EC 1.1.1.94). Catalysed by glycerol-3-phosphate dehydrogenase (NAD(P)+): gpsA.
* sn-Glycero-3-phosphoethanolamine => Ethanolamine + sn-Glycerol 3-phosphate. sn-Glycero-3-phosphoethanolamine + H2O <=> Ethanolamine + sn-Glycerol 3-phosphate (R01470, EC 3.1.4.46). Catalysed by glycerophosphoryl diester phosphodiesterase: glpQ.

This pathway is Glycerophospholipid metabolism - Flavobacterium branchiophilum.
KEGG pathway fbr00564
Class: Metabolism > Lipid metabolism

Modules complete in this genome:
* Phosphatidylethanolamine (PE) biosynthesis, PA => PS => PE (M00093)
